S-adenosyl-L-methionine biosynthesis in Amycolatopsis lurida NRRL 2430

Class: Amino-acid biosynthesis. Proteins placed by automatic annotation (unreviewed entries).

Sub-pathway: S-adenosyl-L-methionine from L-methionine
Step 1 of 1: methionine adenosyltransferase (EC 2.5.1.6). Genes: metK (BB31_16450, A0A2P2FTN5)
  L-methionine + ATP + H2O = S-adenosyl-L-methionine + phosphate + diphosphate [RHEA:21080]
